L-methionine biosynthesis via salvage pathway in Phenylobacterium soli

Class: Amino-acid biosynthesis. Proteins placed by automatic annotation (unreviewed entries).

Other members. Genes: mtnN (DJ017_18135, A0A328AAW3)
